A KEGG organism pathway
Organism: Erythrobacter litoralis DSM 8509 (Prokaryotes > Bacteria > Alphaproteobacteria > Erythrobacter)
Projected from a reference pathway through KEGG orthologs, so not all of it need apply to this organism.

## Interactions and regulation (reference wiring, genes placed by orthology)
  Ga0102493_111213 [MMAB] activates Cob(II)alamin by binding.
  Cobamide coenzyme activates Ga0102493_112759 [MUT].

## Genes
  Ga0102493_111213: cob(I)alamin adenosyltransferase [K00798; EC 2.5.1.17]
  Ga0102493_112759: methylmalonyl-CoA mutase [K01847; EC 5.4.99.2]
  Ga0102493_111610: 5-methyltetrahydrofolate--homocysteine methyltransferase [K00548; EC 2.1.1.13]
  Ga0102493_111611: 5-methyltetrahydrofolate--homocysteine methyltransferase [K00548; EC 2.1.1.13]

This pathway is Cobalamin transport and metabolism - Erythrobacter litoralis DSM 8509.
KEGG pathway elq04980
Class: Organismal Systems > Digestive system
